A KEGG organism pathway
Organism: Candidatus Korarchaeum cryptofilum (Prokaryotes > Archaea > Thermoproteota > Korarchaeum)
The steps and any description are KEGG's general ones. This genome's genes are matched to them by orthology.
Only part of this genome's gene assignments is listed here.

Reactions:
* Acetyl-CoA <=> Acetoacetyl-CoA. 2 Acetyl-CoA <=> CoA + Acetoacetyl-CoA (R00238, EC 2.3.1.9). Catalysed by acetyl-CoA C-acetyltransferase: Kcr_1039, Kcr_1176.
* Acetyl-CoA + Acetoacetyl-CoA => (S)-3-Hydroxy-3-methylglutaryl-CoA. (S)-3-Hydroxy-3-methylglutaryl-CoA + CoA <=> Acetyl-CoA + H2O + Acetoacetyl-CoA (R01978, EC 2.3.3.10). Catalysed by hydroxymethylglutaryl-CoA synthase: Kcr_1175.
* 2-Methyl-3-oxopropanoate => Propanoyl-CoA. 2-Methyl-3-oxopropanoate + CoA + NAD+ <=> Propanoyl-CoA + CO2 + NADH + H+ (R00922, EC 1.2.1.27). Catalysed by malonate-semialdehyde dehydrogenase (acetylating) / methylmalonate-semialdehyde dehydrogenase: Kcr_0497.
* L-3-Aminoisobutanoate <=> (S)-Methylmalonate semialdehyde. L-3-Aminoisobutanoate + 2-Oxoglutarate <=> (S)-Methylmalonate semialdehyde + L-Glutamate (R04188, EC 2.6.1.22). Catalysed by 4-aminobutyrate aminotransferase / (S)-3-amino-2-methylpropionate transaminase / 5-aminovalerate transaminase: Kcr_0081, Kcr_0830.

This pathway is Valine, leucine and isoleucine degradation - Candidatus Korarchaeum cryptofilum.
KEGG pathway kcr00280
Class: Metabolism > Amino acid metabolism
